carbazole degradation

Organism: Bifidobacterium breve 689b
Source: Bifidobacterium_breve_689b_PGDB PathoLogic 1.0 (computationally predicted pathway/genome database)

Identifier: PWY-6550
Pathway class: Aromatic Compound Degradation
Evidence: computational

Reactions in order:
1. 9H carbazole + dioxygen + NAD(P)H + H+ => 2'-aminobiphenyl-2,3-diol + NAD(P)+ (EC 1.14.12.22; RXN-11511)
   no enzyme is linked to this step in the database
2. 2'-aminobiphenyl-2,3-diol + dioxygen => H+ + (2E,4E)-6-(2-aminophenyl)-2-hydroxy-6-oxohexa-2,4-dienoate (EC 1.13.11.39; RXN-11542)
   no enzyme is linked to this step in the database
3. (2E,4E)-6-(2-aminophenyl)-2-hydroxy-6-oxohexa-2,4-dienoate + H2O => H+ + anthranilate + (2E)-2-hydroxypenta-2,4-dienoate (EC 3.7.1.13; RXN-11543)
   enzyme: 2-hydroxy-6-oxo-6-(2'-aminophenyl)hexa-2, 4-dienoic acid hydrolase, encoded by carC (KFKCNJGC_00466)
4. (2E)-2-hydroxypenta-2,4-dienoate <=> 2-oxopent-4-enoate (RXN-19492)
   no enzyme is linked to this step in the database
5. 2-oxopent-4-enoate <=> (2Z)-2-hydroxypenta-2,4-dienoate (EC 5.3.2; RXN-7282; spontaneous)
   follows step 3

Genes (1): carC
